# Histidine metabolism - Corynebacterium epidermidicanis
KEGG pathway cei00340
Organism: Corynebacterium epidermidicanis (Prokaryotes > Bacteria > Actinomycetota > Corynebacterium)
The steps and any description are KEGG's general ones. This genome's genes are matched to them by orthology.
Class: Metabolism > Amino acid metabolism

[Histidine biosynthesis, PRPP => histidine (module M00026, complete in this genome)]
Step 1: 5-Phospho-alpha-D-ribose 1-diphosphate <=> 1-(5-Phospho-D-ribosyl)-ATP. 1-(5-Phospho-D-ribosyl)-ATP + Diphosphate <=> ATP + 5-Phospho-alpha-D-ribose 1-diphosphate (R01071, EC 2.4.2.17). Catalysed by ATP phosphoribosyltransferase: hisG (CEPID_06470).
Step 2: 1-(5-Phospho-D-ribosyl)-ATP => Phosphoribosyl-AMP. 1-(5-Phospho-D-ribosyl)-ATP + H2O <=> Phosphoribosyl-AMP + Diphosphate (R04035, EC 3.6.1.31). Catalysed by phosphoribosyl-ATP pyrophosphohydrolase: CEPID_06475.
Step 3: Phosphoribosyl-AMP => 5-(5-Phospho-D-ribosylaminoformimino)-1-(5-phosphoribosyl)-imidazole-4-carboxamide. Phosphoribosyl-AMP + H2O <=> 5-(5-Phospho-D-ribosylaminoformimino)-1-(5-phosphoribosyl)-imidazole-4-carboxamide (R04037, EC 3.5.4.19). Catalysed by phosphoribosyl-AMP cyclohydrolase: hisI (CEPID_08075).
Step 4: 5-(5-Phospho-D-ribosylaminoformimino)-1-(5-phosphoribosyl)-imidazole-4-carboxamide <=> N-(5'-Phospho-D-1'-ribulosylformimino)-5-amino-1-(5''-phospho-D-ribosyl)-4-imidazolecarboxamide (R04640, EC 5.3.1.16). Catalysed by phosphoribosyl isomerase A: hisA (CEPID_08090).
Step 5: N-(5'-Phospho-D-1'-ribulosylformimino)-5-amino-1-(5''-phospho-D-ribosyl)-4-imidazolecarboxamide => D-erythro-1-(Imidazol-4-yl)glycerol 3-phosphate. N-(5'-Phospho-D-1'-ribulosylformimino)-5-amino-1-(5''-phospho-D-ribosyl)-4-imidazolecarboxamide + L-Glutamine <=> D-erythro-1-(Imidazol-4-yl)glycerol 3-phosphate + 1-(5'-Phosphoribosyl)-5-amino-4-imidazolecarboxamide + L-Glutamate (R04558, EC 4.3.2.10). Catalysed by imidazole glycerol-phosphate synthase subunit HisF: hisF (CEPID_08080); imidazole glycerol-phosphate synthase subunit HisH: hisH (CEPID_08095).
Step 6: D-erythro-1-(Imidazol-4-yl)glycerol 3-phosphate => 3-(Imidazol-4-yl)-2-oxopropyl phosphate. D-erythro-1-(Imidazol-4-yl)glycerol 3-phosphate <=> 3-(Imidazol-4-yl)-2-oxopropyl phosphate + H2O (R03457, EC 4.2.1.19). Catalysed by imidazoleglycerol-phosphate dehydratase: hisB (CEPID_08110).
Step 7: 3-(Imidazol-4-yl)-2-oxopropyl phosphate <=> L-Histidinol phosphate. L-Histidinol phosphate + 2-Oxoglutarate <=> 3-(Imidazol-4-yl)-2-oxopropyl phosphate + L-Glutamate (R03243, EC 2.6.1.9). Catalysed by histidinol-phosphate aminotransferase: CEPID_08775, pat (CEPID_09210), hisC (CEPID_08115).
Step 8: L-Histidinol phosphate => L-Histidinol. L-Histidinol phosphate + H2O <=> L-Histidinol + Orthophosphate (R03013, EC 3.1.3.15). Catalysed by histidinol-phosphatase: hisN (CEPID_03500).
Step 9: L-Histidinol => L-Histidinal. L-Histidinol + NAD+ <=> L-Histidinal + NADH + H+ (R03012, EC 1.1.1.23). Catalysed by histidinol dehydrogenase: hisD (CEPID_08120).
Step 10: L-Histidinal => L-Histidine. L-Histidinal + H2O + NAD+ <=> L-Histidine + NADH + H+ (R01163, EC 1.1.1.23). Catalysed by histidinol dehydrogenase: hisD.

[Histidine degradation, histidine => N-formiminoglutamate => glutamate (module M00045, complete in this genome)]
Step 1: L-Histidine => Urocanate. L-Histidine <=> Urocanate + Ammonia (R01168, EC 4.3.1.3). Catalysed by histidine ammonia-lyase: hutH (CEPID_09145).
Step 2: Urocanate => 4-Imidazolone-5-propanoate. 4-Imidazolone-5-propanoate <=> Urocanate + H2O (R02914, EC 4.2.1.49). Catalysed by urocanate hydratase: hutU (CEPID_09135).
Step 3: 4-Imidazolone-5-propanoate => N-Formimino-L-glutamate. 4-Imidazolone-5-propanoate + H2O <=> N-Formimino-L-glutamate (R02288, EC 3.5.2.7). Catalysed by imidazolonepropionase: hutI (CEPID_09140).
Step 4: N-Formimino-L-glutamate => N-Formyl-L-glutamate. Reaction R02286. No gene is listed for this step.
Step 5: N-Formyl-L-glutamate => L-Glutamate. Reaction R00525. No gene is listed for this step.
* Alternative to steps 4-5: N-Formimino-L-glutamate => L-Glutamate. N-Formimino-L-glutamate + H2O <=> L-Glutamate + Formamide (R02285, EC 3.5.3.8). Catalysed by formiminoglutamase: hutG (CEPID_09125).

[Modules complete in this genome]
* Histidine biosynthesis, PRPP => histidine (M00026)
* Histidine degradation, histidine => N-formiminoglutamate => glutamate (M00045)
